# Chromatin organisation > DNA methylation > RNA-directed DNA methylation (RdDM) pathway > regulatory protein (IDN/IDP)

Organism: Sorghum bicolor
Source: MapMan bin assignment (PLAZA 5.0)

Genes assigned to this bin (7):
- LOC8058200 (protein INVOLVED IN DE NOVO 2)
- LOC8062984 (factor of DNA methylation 1)
- LOC8067844 (factor of DNA methylation 1)
- LOC8069525 (protein INVOLVED IN DE NOVO 2)
- LOC8070401 (factor of DNA methylation 1)
- LOC8073306 (factor of DNA methylation 1)
- LOC8085147 (protein INVOLVED IN DE NOVO 2)

Identifier: 12.5.1.4
Parent bin: Chromatin organisation > DNA methylation > RNA-directed DNA methylation (RdDM) pathway
